# Chromatin organisation > post-translational histone modification > histone phosphorylation

Organism: Actinidia chinensis
Source: MapMan bin assignment (PLAZA 5.0)

Chromatin organisation > post-translational histone modification > histone phosphorylation > protein kinase (AURORA) (4):
- Actinidia12274
- Actinidia14691
- Actinidia18209
- Actinidia01215

Chromatin organisation > post-translational histone modification > histone phosphorylation > protein kinase (MLK) (11):
- Actinidia01183
- Actinidia06297
- Actinidia06858
- Actinidia09004
- Actinidia21706
- Actinidia22084
- Actinidia26070
- Actinidia32699
- Actinidia32700
- Actinidia39138
- Actinidia39364

Chromatin organisation > post-translational histone modification > histone phosphorylation > protein kinase (Haspin) (1):
- Actinidia11678

Identifier: 12.3.5
Parent bin: Chromatin organisation > post-translational histone modification
Child terms with annotated genes: Chromatin organisation > post-translational histone modification > histone phosphorylation > protein kinase (AURORA) (4); Chromatin organisation > post-translational histone modification > histone phosphorylation > protein kinase (MLK) (11); Chromatin organisation > post-translational histone modification > histone phosphorylation > protein kinase (Haspin) (1)
